# Dioxin degradation - Parazoarcus communis
KEGG pathway acom00621
Organism: Parazoarcus communis (Prokaryotes > Bacteria > Betaproteobacteria > Parazoarcus)
The steps and any description are KEGG's general ones. This genome's genes are matched to them by orthology.
Class: Metabolism > Xenobiotics biodegradation and metabolism

Dioxins and dioxin-like compounds, including PCDDs, PCDFs and PCBs, are persistent organic pollutants (POPs) that are resistant to environmental degradation. However, POPs can be degraded by certain microorganisms with acquisition of a novel set of enzymes, such as biphenyl degradation by Paraburkholderia xenovorans LB400 involving four novel enzymes encoded in operon-like structures. DDT, another POP, and carbazol are also known to be degraded in similar pathways.

[Reactions]
2-Hydroxy-2,4-pentadienoate => 4-Hydroxy-2-oxopentanoate. 2-Hydroxy-2,4-pentadienoate + H2O <=> 4-Hydroxy-2-oxopentanoate (R02601, EC 4.2.1.80). Catalysed by 2-keto-4-pentenoate hydratase: CEW83_03600.
4-Hydroxy-2-oxopentanoate => Pyruvate + Acetaldehyde. Acetaldehyde + Pyruvate <=> 4-Hydroxy-2-oxopentanoate (R00750, EC 4.1.3.39). Catalysed by 4-hydroxy-2-oxovalerate/4-hydroxy-2-oxohexanoate aldolase: dmpG (CEW83_03610).
Acetaldehyde => Acetyl-CoA. Acetaldehyde + CoA + NAD+ <=> Acetyl-CoA + NADH + H+ (R00228, EC 1.2.1.10). Catalysed by acetaldehyde/propanal dehydrogenase: CEW83_03605.

[Compounds on the reference map, across all species]
Pyruvate; Acetyl-CoA; Acetaldehyde; Catechol; Anthranilate; Benzoate; 2-Hydroxy-2,4-pentadienoate; Salicylate; 2-Hydroxy-6-oxo-6-phenylhexa-2,4-dienoate; 4-Chlorobenzoate; 2-Hydroxymuconate; Biphenyl-2,3-diol; 4-Chlorophenylacetate; gamma-Oxalocrotonate; 2,2',3-Trihydroxybiphenyl; 4-Hydroxy-2-oxopentanoate; 1,1-Dichloro-2,2-bis(4-chlorophenyl)ethylene; DDT; 4-Chlorobiphenyl; cis-2,3-Dihydro-2,3-dihydroxy-4'-chlorobiphenyl; 2,3-Dihydroxy-4'-chlorobiphenyl; 2-Hydroxy-6-oxo-6-(4'-chlorophenyl)-hexa-2,4-dienoate; Biphenyl; cis-2,3-Dihydro-2,3-dihydroxybiphenyl; 1,1-Dichloro-2-(dihydroxy-4'-chlorophenyl)-2-(4'-chlorophenyl)ethylene; 6-Oxo-2-hydroxy-7-(4'-chlorophenyl)-3,8,8-trichloroocta-2E,4E,7E-trienoate; 2-(4'-Chlorophenyl)-3,3-dichloropropenoate; 2,3,7,8-Tetrachlorodibenzodioxin; Dibenzofuran; 2-Hydroxy-6-oxo-6-(2-hydroxyphenyl)-hexa-2,4-dienoate; Dibenzo-p-dioxin; 2,2',3-Trihydroxydiphenylether; 2-Hydroxy-6-oxo-6-(2-hydroxyphenoxy)-hexa-2,4-dienoate; Carbazole; 2'-Aminobiphenyl-2,3-diol; 2-Hydroxy-6-oxo-(2'-aminophenyl)-hexa-2,4-dienoate; 3,4,3',4'-Tetrachlorobiphenyl; 2-Hydroxy-3-chloropenta-2,4-dienoate; 3,3',4,4',5-Pentachlorobiphenyl; 1,2,3,7,8-Pentachlorodibenzodioxin; 1,2,3,4,7,8-Hexachlorodibenzodioxin; 1,2,3,6,7,8-Hexachlorodibenzodioxin; 1,2,3,7,8,9-Hexachlorodibenzodioxin; 1,2,3,4,6,7,8-Heptachlorodibenzodioxin; 2,3,7,8-Tetrachlorodibenzofuran; 1,2,3,7,8-Pentachlorodibenzofuran; 2,3,4,7,8-Pentachlorodibenzofuran; 1,2,3,4,7,8-Hexachlorodibenzofuran; 1,2,3,7,8,9-Hexachlorodibenzofuran; 1,2,3,6,7,8-Hexachlorodibenzofuran; 2,3,4,6,7,8-Hexachlorodibenzofuran; 1,2,3,4,6,7,8-Heptachlorodibenzofuran; 1,2,3,4,7,8,9-Heptachlorodibenzofuran; 1,2,3,4,6,7,8,9-Octachlorodibenzofuran; 3,4,4',5-Tetrachlorobiphenyl; 3,4,5,3',4',5'-Hexachlorobiphenyl; 2,3,4,3',4'-Pentachlorobiphenyl; 2,3,4,4',5-Pentachlorobiphenyl; 2,3',4,4',5-Pentachlorobiphenyl; 2,3',4,4',5'-Pentachlorobiphenyl; 2,3,3',4,4',5-Hexachlorobiphenyl; 2,3,3',4,4',5'-Hexachlorobiphenyl; 2,3',4,4',5,5'-Hexachlorobiphenyl; 2,3,3',4,4',5,5'-Heptachlorobiphenyl; 1,2,3,4,6,7,8,9-Octachlorodibenzo-p-dioxin; cis-3-[2,2-Dichloro-1-(4-chlorophenyl)vinyl]-6-chlorocyclohexa-3,5-diene-1,2-diol

[Related pathways]
Citrate cycle (TCA cycle); Tyrosine metabolism; Benzoate degradation; Fluorobenzoate degradation; Pyruvate metabolism; Aminobenzoate degradation
